Organism: Allium sativum
Source: MapMan bin assignment (PLAZA 5.0)

Genes assigned to this bin (1):
- Asa4G02013

MapMan bin: Carbohydrate metabolism > fermentation > lactic acid fermentation > L-lactate dehydrogenase
Identifier: 3.11.2.1
Parent bin: Carbohydrate metabolism > fermentation > lactic acid fermentation
